Cell cycle organisation > DNA replication > elongation > DNA-tracking platform > PCNA sliding clamp loader complex > component RFC1
Actinidia chinensis, MapMan bin assignment (PLAZA 5.0)

Identifier: 13.2.3.4.2.1
Parent bin: Cell cycle organisation > DNA replication > elongation > DNA-tracking platform > PCNA sliding clamp loader complex

Genes assigned to this bin (2):
- Actinidia04910
- Actinidia37640
